Verrucomicrobiaceae bacterium 227

Carbohydrate-active enzymes of this genome, by CAZy family (locus or protein name [GenBank protein]).
Taxonomy ID: 3118773
Lineage: cellular organisms; Bacteria; Pseudomonadati; PVC group; Verrucomicrobiota; Verrucomicrobiia; Verrucomicrobiales; Verrucomicrobiaceae; unclassified Verrucomicrobiaceae
Glycoside Hydrolases (GH) in 55 proteins; GlycosylTransferases (GT) in 51 proteins; Polysaccharide Lyases (PL) in 14 proteins; Carbohydrate Esterases (CE) in 13 proteins; Carbohydrate-Binding Modules (CBM) in 26 proteins

GH2
  V2O64_11085 [YCM46563.1]
  V2O64_08025 [YCM45961.1]
  V2O64_03070 [YCM45000.1]
GH3
  V2O64_04230 (NagZ) [YCM45229.1]
GH5
  V2O64_17765 [YCM43158.1]
  V2O64_05925 [YCM45553.1]
GH13
  V2O64_22590 [YCM44100.1]
  V2O64_21400 [YCM43868.1]
GH15
  V2O64_20370 [YCM43664.1]
GH16
  V2O64_13640 [YCM42347.1]
  V2O64_22635 [YCM44109.1]
  V2O64_15210 [YCM42660.1]
  V2O64_22955 [YCM44170.1]
GH20
  V2O64_11725 [YCM46689.1]
  V2O64_13025 [YCM42227.1]
  V2O64_12615 [YCM42145.1]
  V2O64_14180 [YCM42455.1]
GH31
  V2O64_22165 [YCM44020.1]
GH33
  V2O64_00070 [YCM44412.1]
  V2O64_00065 [YCM44411.1]
  V2O64_16540 [YCM42918.1]
GH39
  V2O64_06475 (fragment) [YCM45662.1]
GH43+CBM66
  V2O64_11105 [YCM46566.1]
GH50
  V2O64_23560 [YCM44285.1]
  V2O64_15795 [YCM42770.1]
GH57
  V2O64_22155 [YCM44018.1]
GH75
  V2O64_19570 [YCM43511.1]
GH76
  V2O64_07335 [YCM45826.1]
GH95
  V2O64_14825 (fragment) [YCM42583.1]
GH97
  V2O64_08190 [YCM45993.1]
  V2O64_14360 [YCM42490.1]
GH107
  V2O64_25620 [YCM46899.1]
GH117
  V2O64_14385 [YCM42495.1]
GH128
  V2O64_01490 [YCM44694.1]
GH141
  V2O64_15910 [YCM42793.1]
  V2O64_12895 [YCM42201.1]
GH141+GH168
  V2O64_25005 [YCM47106.1]
GH163
  V2O64_01130 [YCM44623.1]
GH168
  V2O64_25015 (fragment) [YCM47111.1]
GH171
  V2O64_23345 [YCM44247.1]
GH177
  V2O64_02530 [YCM44893.1]
  V2O64_18470 [YCM43292.1]
  V2O64_03750 [YCM45134.1]
GH187
  V2O64_20000 [YCM43594.1]
GH195
  V2O64_20410 [YCM43671.1]
GHnc
  V2O64_15820 [YCM42775.1]
  V2O64_16655 [YCM42940.1]
  V2O64_21735 [YCM43935.1]
  V2O64_22810 [YCM44143.1]
  V2O64_23565 [YCM44286.1]
  V2O64_13475 [YCM42316.1]
  V2O64_21950 [YCM43977.1]
  V2O64_11800 [YCM46704.1]
GT2
  V2O64_07390 [YCM45836.1]
  V2O64_06340 [YCM45635.1]
  V2O64_15435 [YCM42705.1]
  V2O64_07510 [YCM45860.1]
  V2O64_15480 [YCM42714.1]
  V2O64_15430 [YCM42704.1]
  V2O64_19915 [YCM46773.1]
  V2O64_07820 [YCM45920.1]
  V2O64_10900 [YCM46526.1]
  V2O64_19140 [YCM43426.1]
  V2O64_02905 [YCM44967.1]
  V2O64_09060 [YCM46166.1]
  V2O64_14295 [YCM42477.1]
  V2O64_13880 [YCM42395.1]
  V2O64_19935 [YCM43581.1]
GT4
  V2O64_08155 [YCM45986.1]
  V2O64_13885 [YCM42396.1]
  V2O64_13930 [YCM42405.1]
  V2O64_13870 [YCM42393.1]
  V2O64_15110 [YCM42640.1]
  V2O64_02130 [YCM44815.1]
  V2O64_15070 [YCM42632.1]
  V2O64_19145 [YCM43427.1]
  V2O64_13905 [YCM42400.1]
  V2O64_08430 [YCM46041.1]
  V2O64_09450 [YCM46239.1]
  V2O64_08410 [YCM46037.1]
  V2O64_22160 [YCM44019.1]
  V2O64_15485 [YCM42715.1]
GT4+GT4
  V2O64_13895 (fragment) [YCM42398.1]
GT5
  V2O64_19980 [YCM43590.1]
GT9
  V2O64_20650 [YCM43719.1]
GT19
  V2O64_05270 (LpxB) [YCM45428.1]
GT20
  V2O64_20375 [YCM43665.1]
GT25
  V2O64_12070 [YCM42038.1]
GT26
  V2O64_13990 [YCM42417.1]
GT28
  V2O64_08170 (MurG) [YCM45989.1]
  V2O64_08935 [YCM46142.1]
GT30
  V2O64_08905 [YCM46136.1]
GT35
  V2O64_25060 (GlgP) (fragment) [YCM46795.1]
GT51
  V2O64_01630 [YCM44721.1]
  V2O64_05845 [YCM45538.1]
  V2O64_23920 [YCM44356.1]
  V2O64_18415 (PbpC) [YCM43281.1]
GT81
  V2O64_21395 [YCM43867.1]
GT119
  V2O64_10000 [YCM46758.1]
  V2O64_24035 [YCM44379.1]
GTnc
  V2O64_02110 [YCM44811.1]
  V2O64_13920 [YCM42403.1]
  V2O64_08450 (PseG) [YCM46045.1]
  V2O64_23320 [YCM44242.1]
PL1
  V2O64_01170 [YCM44631.1]
  V2O64_15915 (fragment) [YCM42794.1]
  V2O64_14470 [YCM42512.1]
  V2O64_10230 (fragment) [YCM46394.1]
  V2O64_14495 [YCM42517.1]
  V2O64_14500 [YCM42518.1]
  V2O64_14475 [YCM42513.1]
PL9
  V2O64_11010 [YCM46548.1]
PL10
  V2O64_14485 (PelA) [YCM42515.1]
PL12
  V2O64_15105 [YCM42639.1]
PL14
  V2O64_16485 [YCM42907.1]
PL38
  V2O64_03895 (fragment) [YCM45163.1]
PL43
  V2O64_15175 [YCM42653.1]
PLnc
  V2O64_13750 (fragment) [YCM42369.1]
CE3
  V2O64_11920 [YCM46728.1]
CE4
  V2O64_02700 [YCM44926.1]
CE8
  V2O64_14480 [YCM42514.1]
CE9
  V2O64_13490 [YCM46764.1]
  V2O64_08085 (NagA) [YCM45972.1]
CE11
  V2O64_12535 [YCM42129.1]
CE12
  V2O64_23460 [YCM44267.1]
CE15
  V2O64_04975 [YCM45374.1]
  V2O64_06485 (fragment) [YCM45664.1]
CE19
  V2O64_15335 [YCM42685.1]
CE20
  V2O64_15970 [YCM42805.1]
  V2O64_07450 [YCM45848.1]
  V2O64_13460 [YCM42313.1]
CBM6
  V2O64_21980 [YCM43983.1]
CBM13
  V2O64_25710 [YCM46917.1]
CBM32
  V2O64_04980 [YCM45375.1]
  V2O64_11015 [YCM46549.1]
  V2O64_21265 [YCM43842.1]
  V2O64_24830 [YCM47072.1]
  V2O64_24820 [YCM47070.1]
CBM38
  V2O64_24410 [YCM46990.1]
  V2O64_24215 [YCM46953.1]
  V2O64_19275 [YCM43453.1]
CBM38+GH32
  V2O64_24825 [YCM47071.1]
CBM47
  V2O64_09810 [YCM46311.1]
CBM47+CBM47
  V2O64_17635 [YCM43133.1]
  V2O64_21910 [YCM43969.1]
CBM50
  V2O64_22225 [YCM44030.1]
  V2O64_05900 [YCM45549.1]
  V2O64_07710 [YCM45899.1]
  V2O64_10005 [YCM46349.1]
  V2O64_05040 [YCM45386.1]
CBM50+CBM50
  V2O64_04775 [YCM45334.1]
CBM51
  V2O64_08755 [YCM46106.1]
  V2O64_18560 (fragment) [YCM43310.1]
CBM67
  V2O64_16850 [YCM42978.1]
CBMnc
  V2O64_03125 [YCM45011.1]
  V2O64_05415 [YCM45457.1]